# External stimuli response > temperature > heat response > cytosolic chaperone (Hsp101)

Organism: Actinidia chinensis
Source: MapMan bin assignment (PLAZA 5.0)

Genes assigned to this bin (1):
- Actinidia25778

Identifier: 26.4.2.3
Parent bin: External stimuli response > temperature > heat response
